Pathway: Riboflavin metabolism - Puntigrus tetrazona (Sumatra barb)
KEGG pathway ptet00740
Organism: Puntigrus tetrazona (Sumatra barb) (Eukaryotes > Animals > Fishes > Cypriniformes)
Genes are placed on KEGG's reference pathway by orthology. The organism may not use every step.
Class: Metabolism > Metabolism of cofactors and vitamins

[Reactions]
Riboflavin => FMN. ATP + Riboflavin <=> ADP + FMN (R00549, EC 2.7.1.26). Catalysed by riboflavin kinase: rfk (122350827).
FMN => FAD. ATP + FMN <=> Diphosphate + FAD (R00161, EC 2.7.7.2). Catalysed by FAD synthetase: flad1 (122360734).
FMN => Riboflavin. FMN + H2O <=> Riboflavin + Orthophosphate (R00548, EC 3.1.3.2). Catalysed by tartrate-resistant acid phosphatase type 5: acp5b (122329493), acp5a (122346524); low molecular weight phosphotyrosine protein phosphatase: acp1 (122329079); lysosomal acid phosphatase: acp2 (122348291).
Riboflavin => Reduced riboflavin. Reduced riboflavin + NADP+ <=> Riboflavin + NADPH + H+ (R05707, EC 1.5.1.30). Catalysed by biliverdin reductase / flavin reductase: blvrb (122323140).
FAD => FMN. FAD + H2O <=> AMP + FMN (R00160, EC 3.6.1.9). Catalysed by ectonucleotide pyrophosphatase/phosphodiesterase family member 1/3: 122324475, 122335244.
FAD => FADH2. FAD + NADPH + H+ <=> FADH2 + NADP+ (R09520, EC 1.5.1.30). Catalysed by biliverdin reductase / flavin reductase: blvrb.
